One subsystem of EMBL GEMs Magnetospirillum caucaseum SO 1, a genome-scale metabolic model of Magnetospirillum caucaseum SO 1: 3 reactions and 4 genes.
The model file names no subsystems; reactions are grouped by the subsystem or pathway that their identifiers have in BiGG, VMH, KEGG or MetaCyc, so a group may be only a fragment of its pathway.

- ATP + N2-Formyl-N1-(5-phospho-D-ribosyl)glycinamide + L-Glutamine + H2O -> ADP + 2-(Formamido)-N1-(5-phospho-D-ribosyl)acetamidine + L-Glutamate + 2 H+ + Phosphate in the cytosol. Phosphoribosylformylglycinamidine synthase (EC 6.3.5.3), encoded by WP_008619816.1 and WP_008621851.1 and WP_008621853.1.
- ATP + 2-(Formamido)-N1-(5-phospho-D-ribosyl)acetamidine -> ADP + 5-amino-1-(5-phospho-D-ribosyl)imidazole + H+ + Phosphate in the cytosol. Phosphoribosylaminoimidazole synthetase (EC 6.3.3.1), encoded by WP_008619388.1.
- 2 H2O + O2 + Urate -> Allantoin + CO2 + Hydrogen peroxide in the cytosol. Uricase (EC 1.7.3.3), no gene assigned.

Genes: WP_008619388.1, WP_008619816.1, WP_008621851.1, WP_008621853.1

Subsystem: Nucleotides and nucleic acids